5-phospho-alpha-D-ribose 1-diphosphate biosynthesis in Lacrimispora xylanisolvens

Class: Metabolic intermediate biosynthesis. Proteins placed by automatic annotation (unreviewed entries).

Member: phosphopentomutase (EC 5.4.2.7). Genes: deoB (BXY41_105262, A0A2S6HTH5)
  2-deoxy-alpha-D-ribose 1-phosphate = 2-deoxy-D-ribose 5-phosphate [RHEA:27658]
  alpha-D-ribose 1-phosphate = D-ribose 5-phosphate [RHEA:18793]
